Pathway: Propanoate metabolism - Actinomyces timonensis
KEGG pathway atin00640
Organism: Actinomyces timonensis (Prokaryotes > Bacteria > Actinomycetota > Actinomyces)
Genes are placed on KEGG's reference pathway by orthology. The organism may not use every step.
Only part of this genome's gene assignments is listed here.
Class: Metabolism > Carbohydrate metabolism

[Reactions]
* Enzyme N6-(dihydrolipoyl)lysine => Enzyme N6-(lipoyl)lysine. Enzyme N6-(dihydrolipoyl)lysine + NAD+ <=> Enzyme N6-(lipoyl)lysine + NADH + H+ (R07618, EC 1.8.1.4). Catalysed by dihydrolipoyl dehydrogenase: lpdA (ABXS69_06635).
* Succinate <=> Succinyl-CoA. ATP + Succinate + CoA <=> ADP + Orthophosphate + Succinyl-CoA (R00405, EC 6.2.1.5). Catalysed by succinyl-CoA synthetase alpha subunit: sucD (ABXS69_08670).
